Fatty acid oxidation in Alistipes shahii ERR2221103
Subsystem of AGORA2 Alistipes shahii ERR2221103, a genome-scale metabolic model of Alistipes shahii ERR2221103, version 2.01. It holds 3 reactions and 3 genes.

reaction | equation | compartment | EC | gene rule | PMID
Acetyl Coenzyme A Carboxylase | Acetyl-CoA + ATP + Bicarbonate -> ADP + H+ + Malonyl-CoA + phosphate | cytosol | 6.4.1.2 | - | -
Malonyl Coenzyme A-Acp Transacylase | acyl carrier protein + Malonyl-CoA <-> CoA + Malonyl-[acyl-carrier protein] | cytosol | 2.3.1.85 | ERR2221103.contigs.RAST.CDS.1215 | -
Acetyl Coenzyme A Acp Transacylase | acyl carrier protein + Acetyl-CoA <-> Acetyl-ACP + CoA | cytosol | 2.3.1.38 | ERR2221103.contigs.RAST.CDS.1769 and ERR2221103.contigs.RAST.CDS.1519 | -